Clusters of the STRING functional association network
Organism: Rossellomorea marisflavi

Arginine biosynthesis: argC, argJ, argB, argD, argH-2, argG
Polyamine metabolic process, and Carbon-nitrogen hydrolase: speE, AF331_19630, AF331_08755, AF331_07290, AF331_05545, speH
Mixed, incl. Lysine catabolic process, and Biotin metabolic process: AF331_03760, AF331_03755, AF331_03750, AF331_03745, AF331_03730
ArgE/DapE/ACY1/CPG2/YscS, conserved site, and Metalloaminopeptidase activity: pepT, pepA, AF331_08800, AF331_02740, tpx
S-adenosylmethionine cycle, and Carbon-nitrogen hydrolase: mtnA, mtnK, AF331_07625, AF331_07620, mtnW, mtnX, mtnB, mtnD, AF331_07595, AF331_07590, AF331_07585
S-adenosylmethionine cycle: mtnA, mtnK, mtnW, mtnX, mtnB, mtnD
Ribosomal protein: rpsF, rpsI, rpsJ, rpsL, rpsN, rpsP
Mixed, incl. Pantothenate biosynthesis, and Bacillithiol metabolic process: panD, panC, panB, birA, cca, AF331_03370, AF331_03365, mgsA, dapB, AF331_03350, AF331_03345
Mixed, incl. Bacillithiol metabolic process, and RNA adenylyltransferase activity: birA, cca, AF331_03370, AF331_03365, mgsA, dapB
Citrate cycle (TCA cycle), and Branched-chain amino acid catabolic process: eutD, AF331_09745, AF331_15235, AF331_15230, pdhA, AF331_14770, AF331_14765, AF331_14760, AF331_13990, ldh, fumC, AF331_07780, pdhA-2, AF331_07320, AF331_07315, lpdA, AF331_07200, AF331_07045, AF331_07040, AF331_07035, sucC, sucD, AF331_06125, AF331_06120, AF331_05340, AF331_05025, AF331_04215, odhA, AF331_02680, AF331_02675, AF331_02670, AF331_02665, buk, AF331_02655, AF331_02650, sdhB, sdhA, AF331_01090, mdh, AF331_00850, citZ, ackA, AF331_00670, AF331_00590, pckA
Citrate cycle (TCA cycle), and acetyl-CoA biosynthetic process: eutD, AF331_15235, AF331_15230, AF331_13990, ldh, fumC, AF331_07780, AF331_07200, AF331_07045, AF331_07040, AF331_07035, sucC, sucD, AF331_06125, AF331_06120, AF331_05340, AF331_05025, sdhB, sdhA, AF331_01090, mdh, AF331_00850, citZ, ackA, AF331_00670, AF331_00590, pckA
Citrate cycle (TCA cycle): AF331_13990, ldh, fumC, sucC, sucD, AF331_06125, AF331_06120, AF331_05340, AF331_05025, sdhB, sdhA, AF331_01090, mdh, AF331_00850, citZ
Tricarboxylic acid cycle: AF331_13990, fumC, sucC, sucD, AF331_05340, sdhB, sdhA, AF331_01090, mdh, AF331_00850
CoA-ligase, and Anaerobic respiration: sucC, sucD, sdhB, sdhA, AF331_01090
Mixed, incl. acetyl-CoA biosynthetic process, and Glyoxylate cycle: eutD, AF331_15235, AF331_15230, AF331_07780, AF331_07045, AF331_07040, AF331_07035, ackA, AF331_00670, AF331_00590
acetyl-CoA biosynthetic process, and Glyoxylate cycle: eutD, AF331_15235, AF331_15230, ackA, AF331_00590
Citrate cycle (TCA cycle), and Branched-chain amino acid catabolic process: AF331_09745, pdhA, AF331_14770, AF331_14765, AF331_14760, pdhA-2, AF331_07320, AF331_07315, lpdA, AF331_04215, odhA, AF331_02680, AF331_02675, AF331_02670, AF331_02665, buk, AF331_02655, AF331_02650
Pyruvate dehydrogenase activity, and e3 binding domain: pdhA, AF331_14770, AF331_14765, AF331_14760, pdhA-2, AF331_07320, AF331_07315, lpdA
Mixed, incl. Large ribosomal subunit rRNA binding, and Elongation factor G C-terminus: rplQ, rpmJ, fusA, rplL, rplK
Mixed, incl. Branched-chain amino acid catabolic process, and Acetokinase family: AF331_02680, AF331_02675, AF331_02670, AF331_02665, buk, AF331_02655, AF331_02650
Mixed, incl. Lipid oxidation, and Coenzyme A transferase: AF331_19590, AF331_19585, AF331_19580, AF331_19575, AF331_18140, AF331_15005, AF331_14855, AF331_14850, AF331_14840, AF331_14835, AF331_14325, AF331_11675, AF331_17210, AF331_17215, AF331_17220, AF331_08875, AF331_08515, AF331_08510, AF331_08350, AF331_07060, AF331_03740, AF331_03735, AF331_02865, AF331_02860, AF331_02855, AF331_02050, AF331_01105, AF331_01065, AF331_01060, AF331_01055, AF331_00860
Lipid oxidation, and Coenzyme A transferase: AF331_19590, AF331_19585, AF331_19580, AF331_19575, AF331_15005, AF331_14855, AF331_14850, AF331_14840, AF331_14835, AF331_17210, AF331_17215, AF331_17220, AF331_08515, AF331_08510, AF331_08350, AF331_07060, AF331_03740, AF331_03735, AF331_02865, AF331_02860, AF331_02855, AF331_02050, AF331_01065, AF331_01060, AF331_01055, AF331_00860
Lipid oxidation, and 3-hydroxyacyl-CoA dehydrogenase: AF331_19590, AF331_19585, AF331_19580, AF331_19575, AF331_15005, AF331_14855, AF331_14850, AF331_14840, AF331_14835, AF331_17210, AF331_17215, AF331_17220, AF331_08350, AF331_07060, AF331_02050, AF331_01065, AF331_01060, AF331_01055
NAD+ binding, and Thiolase, active site: AF331_19590, AF331_19585, AF331_17210, AF331_17215, AF331_17220, AF331_01055
Enoyl-CoA hydratase, C-terminal, and 3-hydroxyacyl-CoA dehydrogenase: AF331_14855, AF331_14850, AF331_14840, AF331_14835, AF331_08350, AF331_02050
Coenzyme A transferase: AF331_03740, AF331_03735, AF331_02865, AF331_02860, AF331_02855
Mixed, incl. AMP-binding enzyme C-terminal domain, and BioY family: AF331_20535, AF331_20530, AF331_20525, AF331_20520, AF331_11200, AF331_15405, AF331_17110, AF331_09005, AF331_08355, AF331_04700, AF331_04225
AMP-binding, conserved site, and Acid phosphatase homologues: AF331_11200, AF331_15405, AF331_17110, AF331_08355, AF331_04700
Structural constituent of ribosome: rpsR, rplI, GCA_900166615_02863, rpmB, rplS, GCA_900166615_03860, rpsT, rpmA, rplU, rplT, rpmI
Fatty acid biosynthesis, and Phosphopantetheine: fabG, AF331_20265, AF331_19730, fabZ, AF331_13885, fabH, AF331_13800, AF331_13780, AF331_13070, GCA_900166615_01322, AF331_12875, AF331_12870, AF331_12865, AF331_12815, AF331_12810, AF331_12790, AF331_12785, AF331_12780, AF331_12775, AF331_12770, fabG-2, AF331_10590, AF331_10065, AF331_15505, AF331_16650, AF331_16950, fabH-2, fabF, fabI, AF331_07565, AF331_07560, AF331_07475, AF331_06690, acpP, fabG-4, AF331_05100, AF331_04630, fabG-5, AF331_02565, accC, accB, AF331_02165, accA, accD, AF331_00130
Fatty acid biosynthesis, and Phosphopantetheine: fabG, AF331_20265, AF331_19730, fabZ, AF331_13885, fabH, AF331_13800, AF331_13780, AF331_13070, AF331_12875, AF331_12870, AF331_12865, AF331_12815, AF331_12810, AF331_12790, AF331_12785, AF331_12780, AF331_12775, AF331_12770, fabG-2, AF331_15505, AF331_16650, fabH-2, fabF, fabI, AF331_07475, AF331_06690, acpP, fabG-4, AF331_05100, AF331_04630, fabG-5, accC, accB, AF331_02165, accA, accD, AF331_00130
Fatty acid synthase activity, and Phosphopantetheine: fabZ, AF331_13885, fabH, AF331_13780, AF331_12875, AF331_12870, AF331_12865, AF331_12815, AF331_12810, AF331_12790, AF331_12785, AF331_12780, AF331_12775, AF331_12770, AF331_15505, fabH-2, fabF, fabI, AF331_06690, acpP, accC, accB, AF331_02165, accA, accD
Fatty acid synthase activity, and Phosphopantetheine: fabZ, AF331_13885, fabH, AF331_13780, AF331_12875, AF331_12870, AF331_12865, AF331_12815, AF331_12810, AF331_12790, AF331_12785, AF331_12780, AF331_12775, AF331_12770, AF331_15505, fabI, AF331_06690, acpP
Fatty acid synthase activity, and Phosphopantetheine attachment site: fabZ, AF331_13885, fabH, AF331_13780, AF331_12875, AF331_12870, AF331_12865, AF331_12770, AF331_15505, fabI, AF331_06690, acpP
Translation protein SH3-like domain superfamily, and Ribosomal protein: rpsR, rplI, rplS, rpmA, rplU
Phosphopantetheine attachment site, and Acyl transferase: AF331_12875, AF331_12870, AF331_12865, AF331_06690, acpP
Mixed, incl. Malonyltransferase activity, and FabA-like domain: AF331_12815, AF331_12810, AF331_12790, AF331_12785, AF331_12780, AF331_12775
CoA carboxylase activity: accC, accB, AF331_02165, accA, accD
Short-chain dehydrogenase/reductase SDR: fabG, AF331_20265, AF331_13800, AF331_13070, fabG-2, AF331_07475, fabG-4, AF331_05100, fabG-5, AF331_00130
Enoyl-(Acyl carrier protein) reductase, and Short-chain dehydrogenase/reductase, conserved site: AF331_20265, AF331_13800, AF331_13070, AF331_05100, AF331_00130
